Non-homologous end-joining - Dendroctonus ponderosae (mountain pine beetle)
KEGG pathway dpa03450
Organism: Dendroctonus ponderosae (mountain pine beetle) (Eukaryotes > Animals > Insects > Coleoptera)
Projected from a reference pathway through KEGG orthologs, so not all of it need apply to this organism.
Class: Genetic Information Processing > Replication and repair

## Genes
109545713: uncharacterized protein LOC109545713 [K10884]
109545143: uncharacterized protein LOC109545143 [K10885]
109535159: protein artemis [K10887; EC 3.1.-.-]
109546518: DNA-dependent protein kinase catalytic subunit [K06642; EC 2.7.11.1]
DNAlig4 (109545498): DNA ligase 4 [K10777; EC 6.5.1.1]
mre11 (109542739): double-strand break repair protein MRE11 [K10865]
Fen1 (109542723): flap endonuclease 1 [K04799; EC 3.1.-.-]
